Protein biosynthesis > ribosome biogenesis > rRNA biosynthesis > rRNA processing factor (APUM23)
Fragaria vesca, MapMan bin assignment (PLAZA 5.0)

Identifier: 17.1.1.3
Parent bin: Protein biosynthesis > ribosome biogenesis > rRNA biosynthesis

Genes assigned to this bin (1):
- FvH4_6g35860
